Lipoprotein biosynthesis (diacylglyceryl transfer) in Loktanella atrilutea

Class: Protein modification. Proteins placed by automatic annotation (unreviewed entries).

Member: phosphatidylglycerol--prolipoprotein diacylglyceryl transferase (EC 2.5.1.145). Genes: lgt (SAMN05444339_102353, A0A1M4X5Q2), lgt (SAMN05444339_11258, A0A1M5EE11)
  L-cysteinyl-[prolipoprotein] + a 1,2-diacyl-sn-glycero-3-phospho-(1'-sn-glycerol) = an S-1,2-diacyl-sn-glyceryl-L-cysteinyl-[prolipoprotein] + sn-glycerol 1-phosphate + H(+) [RHEA:56712]
